One subsystem of Path2Models BMID000000140520, a genome-scale metabolic model of Medicago truncatula: 5 reactions and 4 genes.
The model assigns no subsystems; reactions are grouped by the KEGG pathway of their KEGG reaction, so a group may be only a fragment of its pathway. Arrows are two-way because the pipeline did not curate directions.

1. 2-trans,6-trans-farnesol:NADP+ 1-oxidoreductase, EC 1.1.1.216
   H(+) + (2E,6E)-farnesal + NADPH <-> (2E,6E)-farnesol + NADP(+)  (intracellular)
   Genes: MTR_3g101500

2. presqualene-diphosphate diphosphate-lyase (reducing, squalene-forming), EC 1.3.1.-, 1.3.1.96, 2.5.1.21
   H(+) + presqualene diphosphate + NADPH <-> diphosphate(3-) + squalene + NADP(+)  (intracellular)
   Genes: MTR_4g071520

3. squalene,NADPH:oxygen oxidoreductase (2,3-epoxidizing), EC 1.14.13.132, 1.14.99.7
   H(+) + squalene + dioxygen + NADPH <-> (S)-2,3-epoxysqualene + H2O + NADP(+)  (intracellular)
   Genes: MTR_4g092640

4. (3S)-2,3-epoxy-2,3-dihydrosqualene mutase (cyclizing, beta-amyrin-forming), EC 5.4.99.39
   beta-amyrin <-> (S)-2,3-epoxysqualene  (intracellular)
   Genes: MTR_4g005190

5. farnesyl-diphosphate:farnesyl-diphosphate farnesyltransferase, EC 2.5.1.-, 2.5.1.103, 2.5.1.21, 2.5.1.96
   2 Farnesyl diphosphate <-> diphosphate(3-) + presqualene diphosphate  (intracellular)
   Genes: MTR_4g071520

Genes: MTR_3g101500, MTR_4g071520, MTR_4g005190, MTR_4g092640

Subsystem: Sesquiterpenoid and triterpenoid biosynthesis